Organism: Paludibacter jiangxiensis. Proteins placed by automatic annotation (unreviewed entries).

Sub-pathway: D-xylulose 5-phosphate from L-arabinose (bacterial route)
Step 1 of 3: L-arabinose isomerase (EC 5.3.1.4). Genes: araA (PJIAN_2229, A0A161LUJ1)
  beta-L-arabinopyranose = L-ribulose [RHEA:14821]
Step 2 of 3: ribulokinase (EC 2.7.1.16). Genes: araB (PJIAN_2230, A0A170ZHD7)
  L-ribulose + ATP = L-ribulose 5-phosphate + ADP + H(+) [RHEA:22072]
  D-ribulose + ATP = D-ribulose 5-phosphate + ADP + H(+) [RHEA:17601]

Pathway: L-arabinose degradation via L-ribulose (carbohydrate degradation) in Paludibacter jiangxiensis.
